MapMan bin: Cell wall organisation > lignin > monolignol biosynthesis > cinnamyl-alcohol dehydrogenase
Species: Lotus japonicus
Database: MapMan bin assignment (PLAZA 5.0)
Identifier: 21.6.1.8
Parent bin: Cell wall organisation > lignin > monolignol biosynthesis

Genes assigned to this bin (1):
- Lj5g0027976
